# Aminobenzoate degradation - Burkholderia metallica
KEGG pathway bmec00627
Organism: Burkholderia metallica (Prokaryotes > Bacteria > Betaproteobacteria > Burkholderia)
The steps and any description are KEGG's general ones. This genome's genes are matched to them by orthology.
Class: Metabolism > Xenobiotics biodegradation and metabolism

Anthranilate degradation, anthranilate => catechol (module M00637, complete in this genome)
(1) Anthranilate => Catechol. Anthranilate + Oxygen + NADH + H+ <=> Catechol + Ammonia + CO2 + NAD+ (R00823, EC 1.14.12.1). Catalysed by anthranilate 1,2-dioxygenase large subunit: WJ16_23025; anthranilate 1,2-dioxygenase small subunit: WJ16_23030; anthranilate 1,2-dioxygenase ferredoxin component: WJ16_23035; anthranilate 1,2-dioxygenase ferredoxin reductase component: WJ16_23040. Alternatively: Anthranilate + Oxygen + NADPH + H+ <=> Catechol + Ammonia + CO2 + NADP+ (R00825, EC 1.14.12.1). Catalysed by anthranilate 1,2-dioxygenase large subunit: WJ16_23025; anthranilate 1,2-dioxygenase small subunit: WJ16_23030; anthranilate 1,2-dioxygenase ferredoxin component: WJ16_23035; anthranilate 1,2-dioxygenase ferredoxin reductase component: WJ16_23040.

Further reactions
* Benzoyl phosphate => Benzoate. Benzoyl phosphate + H2O <=> Benzoate + Orthophosphate (R01421, EC 3.6.1.7). Catalysed by acylphosphatase: WJ16_32025.
* 4-Hydroxy-3-methoxy-benzaldehyde => Vanillate. 4-Hydroxy-3-methoxy-benzaldehyde + NAD+ + H2O <=> Vanillate + NADH + H+ (R05699, EC 1.2.1.67). Catalysed by vanillin dehydrogenase: WJ16_32330.
* Vanillate => 3,4-Dihydroxybenzoate. Vanillate + Oxygen + NADH + H+ <=> 3,4-Dihydroxybenzoate + NAD+ + H2O + Formaldehyde (R05274, EC 1.14.13.82). Catalysed by vanillate monooxygenase: WJ16_30710; vanillate monooxygenase ferredoxin subunit: WJ16_30715.
* 4-Hydroxybenzaldehyde => 4-Hydroxybenzoate. 4-Hydroxybenzaldehyde + NAD+ + H2O <=> 4-Hydroxybenzoate + NADH + H+ (R01293, EC 1.2.1.28). Catalysed by benzaldehyde dehydrogenase (NAD): WJ16_13250.
* 4-Hydroxyphenylglyoxylate => 4-Hydroxybenzaldehyde. 4-Hydroxyphenylglyoxylate <=> 4-Hydroxybenzaldehyde + CO2 (R02672, EC 4.1.1.7). Catalysed by benzoylformate decarboxylase: WJ16_13255.
* Links Ferulate and Feruloyl-CoA. Ferulate + CoA + ATP <=> Feruloyl-CoA + Products of ATP breakdown (R05744, EC 6.2.1.34). Catalysed by trans-feruloyl-CoA synthase: WJ16_32325.
* alpha-Oxo-benzeneacetic acid => Benzaldehyde. alpha-Oxo-benzeneacetic acid <=> Benzaldehyde + CO2 (R01764, EC 4.1.1.7). Catalysed by benzoylformate decarboxylase: WJ16_13255.
* Benzaldehyde => Benzoate. Benzaldehyde + NAD+ + H2O <=> Benzoate + NADH + H+ (R01419, EC 1.2.1.28). Catalysed by benzaldehyde dehydrogenase (NAD): WJ16_13250.
* Phenol => 4-Hydroxybenzoate. 4-Hydroxybenzoate <=> Phenol + CO2 (R01238, EC 4.1.1.61). Catalysed by flavin prenyltransferase: WJ16_02135, WJ16_29680.
* Crotonoyl-CoA => (S)-3-Hydroxybutanoyl-CoA. (S)-3-Hydroxybutanoyl-CoA <=> Crotonoyl-CoA + H2O (R03026, EC 4.2.1.17). Catalysed by enoyl-CoA hydratase: WJ16_02315.
* Thiobenzamide => Thiobenzamide S-oxide. Thiobenzamide + Oxygen + NADPH + H+ <=> Thiobenzamide S-oxide + NADP+ + H2O (R07836, EC 1.14.13.-). Catalysed by monooxygenase: WJ16_16825, WJ16_22395, WJ16_28330.
* Thiobenzamide S-oxide => Thiobenzamide S,S-dioxide. Thiobenzamide S-oxide + NADPH + H+ + Oxygen <=> Thiobenzamide S,S-dioxide + NADP+ + H2O (R07837, EC 1.14.13.-). Catalysed by monooxygenase: WJ16_16825, WJ16_22395, WJ16_28330.
* Benzonitrile => Benzoate. Benzonitrile + 2 H2O <=> Benzoate + Ammonia (R05591, EC 3.5.5.1). Catalysed by nitrilase: WJ16_03120.
* Benzonitrile => Benzamide. Benzonitrile + H2O <=> Benzamide (R05596, EC 4.2.1.84). Catalysed by nitrile hydratase subunit alpha: WJ16_18465; nitrile hydratase subunit beta: WJ16_18470.
* Benzamide => Benzoate. Benzamide + H2O <=> Benzoate + Ammonia (R05590, EC 3.5.1.4). Catalysed by amidase: WJ16_00985, WJ16_13660, WJ16_18450, WJ16_21695, WJ16_22195, WJ16_27910.
* Links 4-Nitrobenzoate and 4-Hydroxylaminobenzoate. 4-Nitrobenzoate + 2 NADPH + 2 H+ <=> 4-Hydroxylaminobenzoate + 2 NADP+ + H2O (R13557, EC 1.7.1.-). Catalysed by 4-nitrobenzoate reductase: WJ16_15470.

Other genes on the map
* WJ16_32335: p-hydroxycinnamoyl CoA hydratase/lyase [K18383; EC 4.1.2.61]

Modules complete in this genome
* Anthranilate degradation, anthranilate => catechol (M00637)
